RNA processing > organelle machinery > RNA modification > C-to-U RNA editing > PPR-type RNA editing factor activities > RNA editing factor (CRR21)
Chenopodium quinoa, MapMan bin assignment (MapMan store resource 546)

Identifier: 16.6.2.2.4.44
Parent bin: RNA processing > organelle machinery > RNA modification > C-to-U RNA editing > PPR-type RNA editing factor activities

Genes assigned to this bin (2):
- aur62033424-ra
- aur62011049-ra
